Cysteine biosynthesis in Methanohalophilus mahii DSM 5219

Genome GCF_000025865.1 (Euryarchaeota); 2 of 8 orthologous groups present.

- MET3, Sulfate adenylyltransferase small subunit (COG2046; EC 2.7.7.4): MMAH_RS03555 (WP_013037172.1, 384 aa)
- CysH, Phosphoadenylyl sulfate (PAPS) reductase (COG0175; EC 1.8.4.8): MMAH_RS00805 (WP_013036639.1, 633 aa), MMAH_RS03550 (WP_013037171.1, 248 aa), MMAH_RS08130 (WP_013038070.1, 657 aa)
Not found in this genome: CysN (COG2895), CysC (COG0529), CysJ (COG0369), CysI (COG0155), CysE (COG1045), CysK (COG0031)
